Pathway: Glutathione metabolism - Francisella adeliensis
KEGG pathway fad00480
Organism: Francisella adeliensis (Prokaryotes > Bacteria > other Gammaproteobacteria > Francisella)
The steps and any description are KEGG's general ones. This genome's genes are matched to them by orthology.
Class: Metabolism > Metabolism of other amino acids

## Glutathione biosynthesis, glutamate => glutathione (module M00118, complete in this genome)
1) L-Glutamate => gamma-L-Glutamyl-L-cysteine. ATP + L-Glutamate + L-Cysteine <=> ADP + Orthophosphate + gamma-L-Glutamyl-L-cysteine (R00894, EC 6.3.2.2). Catalysed by glutamate---cysteine ligase: gshA (CDH04_02040).
2) gamma-L-Glutamyl-L-cysteine => Glutathione. ATP + gamma-L-Glutamyl-L-cysteine + Glycine <=> ADP + Orthophosphate + Glutathione (R00497, EC 6.3.2.3). Catalysed by glutathione synthase: CDH04_04905.

## Further reactions
5-Oxoproline => L-Glutamate. ATP + 5-Oxoproline + 2 H2O <=> ADP + Orthophosphate + L-Glutamate (R00251, EC 3.5.2.9). Catalysed by 5-oxoprolinase (ATP-hydrolysing) subunit B: CDH04_00135.
NADPH + Glutathione disulfide => NADP+ + Glutathione. 2 Glutathione + NADP+ <=> Glutathione disulfide + NADPH + H+ (R00115, EC 1.8.1.7). Catalysed by glutathione reductase (NADPH): CDH04_05830.
Glutathione => Glutathione disulfide. Hydrogen peroxide + 2 Glutathione <=> Glutathione disulfide + 2 H2O (R00274, EC 1.11.1.9). Catalysed by glutathione peroxidase: CDH04_04875.
Glutathione => Cys-Gly + L-Glutamate. Glutathione + H2O <=> Cys-Gly + L-Glutamate (R00494, EC 3.4.19.13). Catalysed by gamma-glutamyltranspeptidase / glutathione hydrolase: ggt (CDH04_03990).
Cys-Gly => Glycine + L-Cysteine. Cys-Gly + H2O <=> L-Cysteine + Glycine (R00899, EC 3.4.11.1, 3.4.11.2). Catalysed by leucyl aminopeptidase: CDH04_02930, CDH04_03815; aminopeptidase N: CDH04_09190.
Glutathione + L-Amino acid => (5-L-Glutamyl)-L-amino acid + Cys-Gly. Glutathione + L-Amino acid <=> Cys-Gly + (5-L-Glutamyl)-L-amino acid (R01262, EC 2.3.2.2). Catalysed by gamma-glutamyltranspeptidase / glutathione hydrolase: ggt.
R-S-Glutathione => R-S-Cysteinylglycine + L-Glutamate. R-S-Glutathione + H2O <=> R-S-Cysteinylglycine + L-Glutamate (R03916, EC 2.3.2.2). Catalysed by gamma-glutamyltranspeptidase / glutathione hydrolase: ggt.
R-S-Cysteinylglycine => S-Substituted L-cysteine + Glycine. R-S-Cysteinylglycine + H2O <=> S-Substituted L-cysteine + Glycine (R04951, EC 3.4.11.1, 3.4.11.2). Catalysed by leucyl aminopeptidase: CDH04_02930, CDH04_03815; aminopeptidase N: CDH04_09190.
NADP+ => NADPH. Isocitrate + NADP+ <=> 2-Oxoglutarate + CO2 + NADPH + H+ (R00267, EC 1.1.1.42). Catalysed by isocitrate dehydrogenase: CDH04_02650.

## Modules complete in this genome
Glutathione biosynthesis, glutamate => glutathione (M00118)
